Organism: Chelonoidis abingdonii. Proteins placed by automatic annotation (unreviewed entries).

Sub-pathway: hypotaurine from L-cysteine
Step 1 of 2: cysteine dioxygenase (EC 1.13.11.20). Genes: CDO1 (A0A8C0HBQ6)
  L-cysteine + O2 = 3-sulfino-L-alanine + H(+) [RHEA:20441]

Pathway: taurine biosynthesis (organosulfur biosynthesis) in Chelonoidis abingdonii.
